# Protein homeostasis > ubiquitin-proteasome system > ubiquitin-fold protein conjugation > ubiquitin conjugation (ubiquitylation) > ubiquitin-ligase E3 activities > RING-domain E3 ligase activities > RING-C2-class E3 ligase

Organism: Lonicera japonica
Source: MapMan bin assignment (PLAZA 5.0)

Genes assigned to this bin (3):
- Lj5P120T23
- Lj9A455T56
- Lju41C28T10

Identifier: 19.2.2.1.4.3.1
Parent bin: Protein homeostasis > ubiquitin-proteasome system > ubiquitin-fold protein conjugation > ubiquitin conjugation (ubiquitylation) > ubiquitin-ligase E3 activities > RING-domain E3 ligase activities
